Organism: Oryza sativa ssp. indica
Source: MapMan bin assignment (PLAZA 5.0)

Catalytic subunit alpha (4):
OsR498G0816337100.01 OsR498G0305728500.01 OsR498G0511231600.01 OsR498G0713681500.01

Subunit beta (3):
OsR498G0305831100.01 OsR498G0714992600.01 OsR498G0511087600.01

Subunit gamma (4):
OsR498G0101423200.01, OsR498G0101599100.01, OsR498G0102593400.01, OsR498G0408401400.01

Subunit betagamma (1):
OsR498G0408479400.01

MapMan bin: Multi-process regulation > SnRK1-kinase regulatory system > SnRK1 protein kinase complex
Identifier: 27.3.1
Parent bin: Multi-process regulation > SnRK1-kinase regulatory system
Child terms with annotated genes: Multi-process regulation > SnRK1-kinase regulatory system > SnRK1 protein kinase complex > catalytic subunit alpha (4); Multi-process regulation > SnRK1-kinase regulatory system > SnRK1 protein kinase complex > regulatory subunit beta (3); Multi-process regulation > SnRK1-kinase regulatory system > SnRK1 protein kinase complex > regulatory subunit gamma (4); Multi-process regulation > SnRK1-kinase regulatory system > SnRK1 protein kinase complex > regulatory subunit betagamma (1)
